Gut microbiome atlas model msp_1541: Pentose phosphate pathway
Organism: unclassified Lachnospiraceae (metagenomic species pangenome msp_1541)
17 reactions.
The model file names no subsystems; reactions are grouped by the subsystem or pathway that their identifiers have in BiGG, VMH, KEGG or MetaCyc, so a group may be only a fragment of its pathway.

1. ATP:D-ribose 5-phosphotransferase, EC 2.7.1.15
   ATP + D-Ribose → ADP + ribose-5-phosphate  (cytosol)

2. ATP:D-ribose-5-phosphate pyrophosphotransferase, EC 2.7.6.1
   ATP + ribose-5-phosphate → AMP + PRPP  (cytosol)

3. D-Ribose-5-phosphate ketol-isomerase, EC 5.3.1.6
   ribose-5-phosphate ⇌ D-Ribulose5-phosphate  (cytosol)

4. D-Ribulose-5-phosphate 3-epimerase, EC 5.1.3.1
   D-Ribulose5-phosphate ⇌ D-Xylulose5-phosphate  (cytosol)

5. D-Ribose 1,5-phosphomutase, EC 5.4.2.2, 5.4.2.7
   Ribose 1-phosphate ⇌ ribose-5-phosphate  (cytosol)

6. beta-D-Glucose:NAD+ 1-oxoreductase, EC 1.1.1.47
   NAD + beta-D-Glucose ⇌ NADH + H+ + Gluconolactone  (cytosol)

7. beta-D-Glucose:NADP+ 1-oxoreductase, EC 1.1.1.47
   NADP + beta-D-Glucose ⇌ NADPH + H+ + Gluconolactone  (cytosol)

8. D-gluconate:NADP+ oxidoreductase, EC 1.1.1.215
   NADPH + H+ + 2-Dehydro-D-gluconate → NADP + GLCN  (cytosol)

9. D-gluconate hydro-lyase, EC 4.2.1.39
   GLCN → H2O + 2-keto-3-deoxygluconate  (cytosol)

10. ATP:2-dehydro-3-deoxy-D-gluconate 6-phosphotransferase, EC 2.7.1.45
   ATP + 2-keto-3-deoxygluconate → ADP + 2-Keto-3-deoxy-6-phosphogluconate  (cytosol)

11. ATP:D-Gluconate 6-phosphotransferase, EC 2.7.1.12
   ATP + GLCN → ADP + 6-Phospho-D-gluconate  (cytosol)

12. 6-Phospho-D-glucono-1,5-lactone lactonohydrolase, EC 3.1.1.31
   H2O + 6-phospho-D-glucono-1-5-lactone → H+ + 6-Phospho-D-gluconate  (cytosol)

13. 2-Deoxy-D-ribose 1-phosphate 1,5-phosphomutase, EC 5.4.2.7
   deoxyribose-1-phosphate ⇌ deoxyribose-5-phosphate  (cytosol)

14. 2-Deoxy-D-ribose-5-phosphate acetaldehyde-lyase, EC 4.1.2.4
   deoxyribose-5-phosphate ⇌ Acetaldehyde + Glyceraldehyde3-phosphate  (cytosol)

15. Sedoheptulose-7-phosphate:D-glyceraldehyde-3-phosphate, EC 2.2.1.1
   Glyceraldehyde3-phosphate + Sedoheptulose7-phosphate → ribose-5-phosphate + D-Xylulose5-phosphate  (cytosol)

16. Deoxyribokinase, EC 2.7.1.15
   ADP + deoxyribose-5-phosphate ⇌ ATP + Thyminose  (cytosol)

17. glycerate kinase, EC 2.7.1.31
   ATP + Glycerate → ADP + 2-Phospho-D-glycerate  (cytosol)